Glutathione metabolism in Fusobacterium polymorphum

Class: Sulfur metabolism. Proteins placed by automatic annotation (unreviewed entries).

Member: glutathione gamma-glutamate hydrolase (EC 3.4.19.13); gamma-glutamyltransferase (EC 2.3.2.2). Genes: ggt (CBG50_03960, A0A1Z3CGF6)
  glutathione + H2O = L-cysteinylglycine + L-glutamate [RHEA:28807]
  an N-terminal (5-L-glutamyl)-[peptide] + an alpha-amino acid = 5-L-glutamyl amino acid + an N-terminal L-alpha-aminoacyl-[peptide] [RHEA:23904]
  an S-substituted glutathione + H2O = an S-substituted L-cysteinylglycine + L-glutamate [RHEA:59468]
